# Purine metabolism - Brachybacterium kimchii
KEGG pathway bki00230
Organism: Brachybacterium kimchii (Prokaryotes > Bacteria > Actinomycetota > Brachybacterium)
Projected from a reference pathway through KEGG orthologs, so not all of it need apply to this organism.
Class: Metabolism > Nucleotide metabolism

[De novo purine biosynthesis, PRPP + glutamine => IMP (module M00048, complete in this genome)]
1. 5-Phospho-alpha-D-ribose 1-diphosphate + L-Glutamine => 5-Phosphoribosylamine. 5-Phosphoribosylamine + Diphosphate + L-Glutamate <=> L-Glutamine + 5-Phospho-alpha-D-ribose 1-diphosphate + H2O (R01072, EC 2.4.2.14). Catalysed by amidophosphoribosyltransferase: purF (M4486_07040), purF (M4486_19080).
2. 5-Phosphoribosylamine => 5'-Phosphoribosylglycinamide. ATP + 5-Phosphoribosylamine + Glycine <=> ADP + Orthophosphate + 5'-Phosphoribosylglycinamide (R04144, EC 6.3.4.13). Catalysed by phosphoribosylamine---glycine ligase: purD (M4486_00310).
3. 5'-Phosphoribosylglycinamide => 5'-Phosphoribosyl-N-formylglycinamide. 10-Formyltetrahydrofolate + 5'-Phosphoribosylglycinamide <=> Tetrahydrofolate + 5'-Phosphoribosyl-N-formylglycinamide (R04325, EC 2.1.2.2). Catalysed by phosphoribosylglycinamide formyltransferase 1: purN (M4486_19340).
4. 5'-Phosphoribosyl-N-formylglycinamide => 2-(Formamido)-N1-(5'-phosphoribosyl)acetamidine. ATP + 5'-Phosphoribosyl-N-formylglycinamide + L-Glutamine + H2O <=> ADP + Orthophosphate + 2-(Formamido)-N1-(5'-phosphoribosyl)acetamidine + L-Glutamate (R04463, EC 6.3.5.3). Catalysed by phosphoribosylformylglycinamidine synthase subunit PurS: purS (M4486_00290); phosphoribosylformylglycinamidine synthase subunit PurQ / glutaminase: purQ (M4486_00285); phosphoribosylformylglycinamidine synthase subunit PurL: purL (M4486_00230).
5. 2-(Formamido)-N1-(5'-phosphoribosyl)acetamidine => Aminoimidazole ribotide. ATP + 2-(Formamido)-N1-(5'-phosphoribosyl)acetamidine <=> ADP + Orthophosphate + Aminoimidazole ribotide (R04208, EC 6.3.3.1). Catalysed by phosphoribosylformylglycinamidine cyclo-ligase: purM (M4486_19085).
6. Aminoimidazole ribotide => 5-Carboxyamino-1-(5-phospho-D-ribosyl)imidazole. ATP + Aminoimidazole ribotide + HCO3- <=> ADP + Orthophosphate + 5-Carboxyamino-1-(5-phospho-D-ribosyl)imidazole (R07404, EC 6.3.4.18). Catalysed by 5-(carboxyamino)imidazole ribonucleotide synthase: M4486_01445.
7. 5-Carboxyamino-1-(5-phospho-D-ribosyl)imidazole <=> 1-(5-Phospho-D-ribosyl)-5-amino-4-imidazolecarboxylate (R07405, EC 5.4.99.18). Catalysed by 5-(carboxyamino)imidazole ribonucleotide mutase: purE (M4486_01450).
8. 1-(5-Phospho-D-ribosyl)-5-amino-4-imidazolecarboxylate <=> 1-(5'-Phosphoribosyl)-5-amino-4-(N-succinocarboxamide)-imidazole. ATP + 1-(5-Phospho-D-ribosyl)-5-amino-4-imidazolecarboxylate + L-Aspartate <=> ADP + Orthophosphate + 1-(5'-Phosphoribosyl)-5-amino-4-(N-succinocarboxamide)-imidazole (R04591, EC 6.3.2.6). Catalysed by phosphoribosylaminoimidazole-succinocarboxamide synthase: M4486_00305.
9. 1-(5'-Phosphoribosyl)-5-amino-4-(N-succinocarboxamide)-imidazole <=> 1-(5'-Phosphoribosyl)-5-amino-4-imidazolecarboxamide. 1-(5'-Phosphoribosyl)-5-amino-4-(N-succinocarboxamide)-imidazole <=> Fumarate + 1-(5'-Phosphoribosyl)-5-amino-4-imidazolecarboxamide (R04559, EC 4.3.2.2). Catalysed by adenylosuccinate lyase: purB (M4486_10015).
10. 1-(5'-Phosphoribosyl)-5-amino-4-imidazolecarboxamide => 1-(5'-Phosphoribosyl)-5-formamido-4-imidazolecarboxamide. 10-Formyltetrahydrofolate + 1-(5'-Phosphoribosyl)-5-amino-4-imidazolecarboxamide <=> Tetrahydrofolate + 1-(5'-Phosphoribosyl)-5-formamido-4-imidazolecarboxamide (R04560, EC 2.1.2.3). Catalysed by phosphoribosylaminoimidazolecarboxamide formyltransferase / IMP cyclohydrolase: purH (M4486_19345).
11. 1-(5'-Phosphoribosyl)-5-formamido-4-imidazolecarboxamide <=> IMP. IMP + H2O <=> 1-(5'-Phosphoribosyl)-5-formamido-4-imidazolecarboxamide (R01127, EC 3.5.4.10). Catalysed by phosphoribosylaminoimidazolecarboxamide formyltransferase / IMP cyclohydrolase: purH.

[Guanine ribonucleotide biosynthesis, IMP => GDP,GTP (module M00050, complete in this genome)]
1. IMP => Xanthosine 5'-phosphate. IMP + NAD+ + H2O <=> Xanthosine 5'-phosphate + NADH + H+ (R01130, EC 1.1.1.205). Catalysed by IMP dehydrogenase: guaB (M4486_18950), M4486_18965.
2. Xanthosine 5'-phosphate => GMP. ATP + Xanthosine 5'-phosphate + Ammonia <=> AMP + Diphosphate + GMP (R01230, EC 6.3.5.2). Catalysed by GMP synthase (glutamine-hydrolysing): guaA (M4486_19000). Alternatively: ATP + Xanthosine 5'-phosphate + L-Glutamine + H2O <=> AMP + Diphosphate + GMP + L-Glutamate (R01231, EC 6.3.5.2). Catalysed by GMP synthase (glutamine-hydrolysing): guaA.
3. GMP <=> GDP. ATP + GMP <=> ADP + GDP (R00332, EC 2.7.4.8). Catalysed by guanylate kinase: gmk (M4486_06150).
4. GDP <=> GTP. ATP + GDP <=> ADP + GTP (R00330, EC 2.7.4.6). Catalysed by nucleoside-diphosphate kinase: ndk (M4486_08685).

[Adenine ribonucleotide biosynthesis, IMP => ADP,ATP (module M00049, complete in this genome)]
1. IMP => N6-(1,2-Dicarboxyethyl)-AMP. GTP + IMP + L-Aspartate <=> GDP + Orthophosphate + N6-(1,2-Dicarboxyethyl)-AMP (R01135, EC 6.3.4.4). Catalysed by adenylosuccinate synthase: M4486_19060.
2. N6-(1,2-Dicarboxyethyl)-AMP => AMP. N6-(1,2-Dicarboxyethyl)-AMP <=> Fumarate + AMP (R01083, EC 4.3.2.2). Catalysed by adenylosuccinate lyase: purB.
3. AMP <=> ADP. ATP + AMP <=> 2 ADP (R00127, EC 2.7.4.3). Catalysed by adenylate kinase: M4486_00170.
4. ADP <=> ATP. ATP + NDP <=> ADP + Nucleoside triphosphate (R00331, EC 2.7.4.6). Catalysed by nucleoside-diphosphate kinase: ndk.

[Deoxyribonucleotide biosynthesis, ADP/GDP/CDP/UDP => dATP/dGTP/dCTP/dUTP (module M00053, complete in this genome)]
1. ADP => dADP. dADP + Thioredoxin disulfide + H2O <=> Thioredoxin + ADP (R02017, EC 1.17.4.1). Catalysed by ribonucleoside-diphosphate reductase alpha chain: nrdE (M4486_04200), nrdE (M4486_09560); ribonucleoside-diphosphate reductase beta chain: nrdF (M4486_09510).
2. dADP <=> dATP. ATP + dADP <=> ADP + dATP (R01137, EC 2.7.4.6). Catalysed by nucleoside-diphosphate kinase: ndk.
3. New starting compound: GDP => dGDP. dGDP + Thioredoxin disulfide + H2O <=> GDP + Thioredoxin (R02019, EC 1.17.4.1). Catalysed by ribonucleoside-diphosphate reductase alpha chain: nrdE; ribonucleoside-diphosphate reductase beta chain: nrdF.
4. dGDP <=> dGTP. ATP + dGDP <=> ADP + dGTP (R01857, EC 2.7.4.6). Catalysed by nucleoside-diphosphate kinase: ndk.
5. New starting compound: CDP => dCDP. dCDP + Thioredoxin disulfide + H2O <=> Thioredoxin + CDP (R02024, EC 1.17.4.1). Catalysed by ribonucleoside-diphosphate reductase alpha chain: nrdE; ribonucleoside-diphosphate reductase beta chain: nrdF.
6. dCDP => dCTP. ATP + dCDP <=> ADP + dCTP (R02326, EC 2.7.4.6). Catalysed by nucleoside-diphosphate kinase: ndk.
7. New starting compound: UDP => dUDP. dUDP + Thioredoxin disulfide + H2O <=> Thioredoxin + UDP (R02018, EC 1.17.4.1). Catalysed by ribonucleoside-diphosphate reductase alpha chain: nrdE; ribonucleoside-diphosphate reductase beta chain: nrdF.
8. dUDP => dUTP. ATP + dUDP <=> ADP + dUTP (R02331, EC 2.7.4.6). Catalysed by nucleoside-diphosphate kinase: ndk.

[Adenine ribonucleotide degradation, AMP => Urate (module M00958, partly present)]
1. AMP => IMP. Reaction R00181. No gene is listed for this step.
2. IMP => Inosine. IMP + H2O <=> Inosine + Orthophosphate (R01126, EC 3.1.3.5). Catalysed by 5'-nucleotidase: M4486_06040.
3. From the substrate of step 1: AMP => Adenosine. AMP + H2O <=> Adenosine + Orthophosphate (R00183, EC 3.1.3.5). Catalysed by 5'-nucleotidase: M4486_06040.
4. Adenosine => Inosine. Adenosine + H2O <=> Inosine + Ammonia (R01560, EC 3.5.4.4). Catalysed by adenosine deaminase: M4486_11420, M4486_19385; purine-nucleoside/S-methyl-5'-thioadenosine phosphorylase / adenosine deaminase: pgeF (M4486_08150).
5. Inosine <=> Hypoxanthine. Inosine + Orthophosphate <=> Hypoxanthine + alpha-D-Ribose 1-phosphate (R01863, EC 2.4.2.1). Catalysed by purine-nucleoside phosphorylase: M4486_01390; purine-nucleoside/S-methyl-5'-thioadenosine phosphorylase / adenosine deaminase: pgeF.
6. Hypoxanthine => Xanthine. Reaction R01768 or R01769. No gene is listed for this step.
7. Xanthine => Urate. Reaction R02103 or R02107. No gene is listed for this step.

[Guanine ribonucleotide degradation, GMP => Urate (module M00959, partly present)]
1. GMP => Guanosine. GMP + H2O <=> Guanosine + Orthophosphate (R01227, EC 3.1.3.5). Catalysed by 5'-nucleotidase: M4486_06040.
2. Guanosine <=> Guanine. Guanosine + Orthophosphate <=> Guanine + alpha-D-Ribose 1-phosphate (R02147, EC 2.4.2.1). Catalysed by purine-nucleoside phosphorylase: M4486_01390; purine-nucleoside/S-methyl-5'-thioadenosine phosphorylase / adenosine deaminase: pgeF.
3. Guanine => Xanthine. Reaction R01676. No gene is listed for this step.
4. Xanthine => Urate. Reaction R02103 or R02107. No gene is listed for this step.

[Further reactions]
  D-Ribose 5-phosphate => 5-Phospho-alpha-D-ribose 1-diphosphate. ATP + D-Ribose 5-phosphate <=> AMP + 5-Phospho-alpha-D-ribose 1-diphosphate (R01049, EC 2.7.6.1). Catalysed by ribose-phosphate pyrophosphokinase: M4486_06995.
  1-(5'-Phosphoribosyl)-5-amino-4-imidazolecarboxamide <=> 5-Amino-4-imidazolecarboxyamide. 1-(5'-Phosphoribosyl)-5-amino-4-imidazolecarboxamide + Diphosphate <=> 5-Amino-4-imidazolecarboxyamide + 5-Phospho-alpha-D-ribose 1-diphosphate (R04378, EC 2.4.2.7). Catalysed by adenine phosphoribosyltransferase: M4486_06710.
  Hypoxanthine => IMP. IMP + Diphosphate <=> Hypoxanthine + 5-Phospho-alpha-D-ribose 1-diphosphate (R01132, EC 2.4.2.8). Catalysed by hypoxanthine phosphoribosyltransferase: hpt (M4486_07285).
  Adenine <=> Deoxyadenosine. Deoxyadenosine + Orthophosphate <=> Adenine + 2-Deoxy-D-ribose 1-phosphate (R02557, EC 2.4.2.1). Catalysed by purine-nucleoside phosphorylase: M4486_01390.
  dAMP <=> dADP. ATP + dAMP <=> ADP + dADP (R01547, EC 2.7.4.3). Catalysed by adenylate kinase: M4486_00170.
  dAMP <=> Deoxyadenosine. dAMP + H2O <=> Deoxyadenosine + Orthophosphate (R02088, EC 3.1.3.5). Catalysed by 5'-nucleotidase: M4486_06040.
  Deoxyadenosine => Deoxyinosine. Deoxyadenosine + H2O <=> Deoxyinosine + Ammonia (R02556, EC 3.5.4.4). Catalysed by adenosine deaminase: M4486_11420, M4486_19385.
  Deoxyinosine <=> Hypoxanthine. Deoxyinosine + Orthophosphate <=> Hypoxanthine + 2-Deoxy-D-ribose 1-phosphate (R02748, EC 2.4.2.1). Catalysed by purine-nucleoside phosphorylase: M4486_01390.
  AMP <=> Adenine. AMP + Diphosphate <=> Adenine + 5-Phospho-alpha-D-ribose 1-diphosphate (R00190, EC 2.4.2.7). Catalysed by adenine phosphoribosyltransferase: M4486_06710.
  Inosine => Hypoxanthine. Inosine + H2O <=> Hypoxanthine + D-Ribose (R01770, EC 3.2.2.1, 3.2.2.2). Catalysed by purine nucleosidase: M4486_00265; inosine/uridine nucleosidase: M4486_16410.
  Adenosine => Adenine. Adenosine + H2O <=> Adenine + D-Ribose (R01245, EC 3.2.2.1). Catalysed by purine nucleosidase: M4486_00265.
  Adenosine <=> Adenine. Adenosine + Orthophosphate <=> Adenine + alpha-D-Ribose 1-phosphate (R01561, EC 2.4.2.1). Catalysed by purine-nucleoside phosphorylase: M4486_01390; purine-nucleoside/S-methyl-5'-thioadenosine phosphorylase / adenosine deaminase: pgeF.
  Xanthine => Xanthosine 5'-phosphate. Xanthosine 5'-phosphate + Diphosphate <=> Xanthine + 5-Phospho-alpha-D-ribose 1-diphosphate (R02142, EC 2.4.2.8). Catalysed by hypoxanthine phosphoribosyltransferase: hpt.
  Xanthosine 5'-phosphate => Xanthosine. Xanthosine 5'-phosphate + H2O <=> Xanthosine + Orthophosphate (R02719, EC 3.1.3.5). Catalysed by 5'-nucleotidase: M4486_06040.
  Xanthosine => Xanthine. Xanthosine + H2O <=> Xanthine + D-Ribose (R02143, EC 3.2.2.1). Catalysed by purine nucleosidase: M4486_00265.
  Xanthosine <=> Xanthine. Xanthosine + Orthophosphate <=> Xanthine + alpha-D-Ribose 1-phosphate (R02297, EC 2.4.2.1). Catalysed by purine-nucleoside phosphorylase: M4486_01390.
  ADP => P1,P4-Bis(5'-adenosyl)tetraphosphate. ADP + ATP <=> Orthophosphate + P1,P4-Bis(5'-adenosyl)tetraphosphate (R00126, EC 2.7.7.53). Catalysed by ATP adenylyltransferase: M4486_06755.
  GMP => IMP. IMP + Ammonia + NADP+ <=> GMP + NADPH + H+ (R01134, EC 1.7.1.7). Catalysed by GMP reductase: M4486_09020.
  Guanosine => Guanine. Guanosine + H2O <=> Guanine + D-Ribose (R01677, EC 3.2.2.1). Catalysed by purine nucleosidase: M4486_00265.
  Guanine => GMP. GMP + Diphosphate <=> Guanine + 5-Phospho-alpha-D-ribose 1-diphosphate (R01229, EC 2.4.2.8). Catalysed by hypoxanthine phosphoribosyltransferase: hpt.
  dGTP => dGMP. dGTP + H2O <=> dGMP + Diphosphate (R01855, EC 3.6.1.-). Catalysed by XTP/dITP diphosphohydrolase: rdgB (M4486_01955).
  dGMP <=> Deoxyguanosine. dGMP + H2O <=> Deoxyguanosine + Orthophosphate (R01968, EC 3.1.3.5). Catalysed by 5'-nucleotidase: M4486_06040.
  dGMP <=> dGDP. ATP + dGMP <=> ADP + dGDP (R02090, EC 2.7.4.8). Catalysed by guanylate kinase: gmk.
  N6-Succino-2-amino-2'-deoxyadenylate => dZMP. N6-Succino-2-amino-2'-deoxyadenylate <=> dZMP + Fumarate (R12851, EC 4.3.2.2). Catalysed by adenylosuccinate lyase: purB.
  dZMP => dZDP. dZMP + ATP <=> dZDP + ADP (R12852, EC 2.7.4.8). Catalysed by guanylate kinase: gmk.
  dZDP => dZTP. dZDP + ATP <=> dZTP + ADP (R12853, EC 2.7.4.6). Catalysed by nucleoside-diphosphate kinase: ndk.
  Deoxyguanosine <=> Guanine. Deoxyguanosine + Orthophosphate <=> Guanine + 2-Deoxy-D-ribose 1-phosphate (R01969, EC 2.4.2.1). Catalysed by purine-nucleoside phosphorylase: M4486_01390.
  dGTP => Deoxyguanosine. dGTP + H2O <=> Deoxyguanosine + Triphosphate (R01856, EC 3.1.5.1). Catalysed by dGTPase: M4486_03525.
  GTP => Guanosine 3'-diphosphate 5'-triphosphate. ATP + GTP <=> AMP + Guanosine 3'-diphosphate 5'-triphosphate (R00429, EC 2.7.6.5). Catalysed by GTP diphosphokinase / guanosine-3',5'-bis(diphosphate) 3'-diphosphatase: M4486_06705; GTP pyrophosphokinase: M4486_19270.
  Guanosine 3'-diphosphate 5'-triphosphate <=> Guanosine 3',5'-bis(diphosphate). Guanosine 3'-diphosphate 5'-triphosphate + H2O <=> Guanosine 3',5'-bis(diphosphate) + Orthophosphate (R03409, EC 3.6.1.11, 3.6.1.40). Catalysed by exopolyphosphatase / guanosine-5'-triphosphate,3'-diphosphate pyrophosphatase: M4486_06955.
  Guanosine 3',5'-bis(diphosphate) <=> GDP. Guanosine 3',5'-bis(diphosphate) + H2O <=> GDP + Diphosphate (R00336, EC 3.1.7.2). Catalysed by GTP diphosphokinase / guanosine-3',5'-bis(diphosphate) 3'-diphosphatase: M4486_06705.
  IDP <=> ITP. ATP + IDP <=> ADP + ITP (R00722, EC 2.7.4.6). Catalysed by nucleoside-diphosphate kinase: ndk.
  ITP => IMP. ITP + H2O <=> IMP + Diphosphate (R00720, EC 3.6.1.66). Catalysed by XTP/dITP diphosphohydrolase: rdgB.
  alpha-D-Ribose 1-phosphate <=> D-Ribose 5-phosphate (R01057, EC 5.4.2.2). Catalysed by phosphoglucomutase: pgm (M4486_10890).
  XTP => Xanthosine 5'-phosphate. XTP + H2O <=> Xanthosine 5'-phosphate + Diphosphate (R02720, EC 3.6.1.66). Catalysed by XTP/dITP diphosphohydrolase: rdgB.
  dIDP <=> dITP. ATP + dIDP <=> ADP + dITP (R03530, EC 2.7.4.6). Catalysed by nucleoside-diphosphate kinase: ndk.
  dITP => 2'-Deoxyinosine 5'-phosphate. dITP + H2O <=> 2'-Deoxyinosine 5'-phosphate + Diphosphate (R03531, EC 3.6.1.66). Catalysed by XTP/dITP diphosphohydrolase: rdgB.
  Adenylyl sulfate => P1,P4-Bis(5'-adenosyl)tetraphosphate. Adenylyl sulfate + ATP <=> Sulfate + P1,P4-Bis(5'-adenosyl)tetraphosphate (R01618, EC 2.7.7.53). Catalysed by ATP adenylyltransferase: M4486_06755.

[Modules complete in this genome]
  De novo purine biosynthesis, PRPP + glutamine => IMP (M00048)
  Adenine ribonucleotide biosynthesis, IMP => ADP,ATP (M00049)
  Guanine ribonucleotide biosynthesis, IMP => GDP,GTP (M00050)
  Deoxyribonucleotide biosynthesis, ADP/GDP/CDP/UDP => dATP/dGTP/dCTP/dUTP (M00053)
  PRPP biosynthesis, ribose-5P => PRPP (M00005)
